Organism: Lotus japonicus
Source: MapMan bin assignment (MapMan store resource 543)

Genes assigned to this bin (5):
lotjagi4g1v0448700 lotjagi3g1v0389300 lotjagi2g1v0218200 lotjagi1g1v0788200 lotjagi1g1v0287700

MapMan bin: Cytoskeleton organisation > microfilament network > actin polymerisation > SCAR/WAVE ARP2/3-activating complex > component ABIL
Identifier: 20.2.2.2.5
Parent bin: Cytoskeleton organisation > microfilament network > actin polymerisation > SCAR/WAVE ARP2/3-activating complex
